Organism: Ramlibacter lithotrophicus. Proteins placed by automatic annotation (unreviewed entries).

Member: acyl phosphate:glycerol-3-phosphate acyltransferase (EC 2.3.1.275). Genes: plsY (RAMLITH_14835, A0A7X6DH66)
  an acyl phosphate + sn-glycerol 3-phosphate = a 1-acyl-sn-glycero-3-phosphate + phosphate [RHEA:34075]
Member: phosphate acyltransferase (EC 2.3.1.274). Genes: plsX (RAMLITH_24430, A0A7X6I912)
  a fatty acyl-[ACP] + phosphate = an acyl phosphate + holo-[ACP] [RHEA:42292]

Pathway: phospholipid metabolism (lipid metabolism) in Ramlibacter lithotrophicus.
